Glycolysis / Gluconeogenesis in Actinotignum urinale DSM 15805
Subsystem of EMBL GEMs Actinotignum urinale DSM 15805, a genome-scale metabolic model of Actinotignum urinale DSM 15805. It holds 19 reactions and 20 genes.
The model file names no subsystems; reactions are grouped by the subsystem or pathway that their identifiers have in BiGG, VMH, KEGG or MetaCyc, so a group may be only a fragment of its pathway.

1. Alcohol dehydrogenase (ethanol, NADP) (ALCD2y), EC 1.1.1.1, 1.1.1.184, 1.1.1.2
   Ethanol + NADP+ ⇌ Acetaldehyde + H+ + NADPH  (cytosol)
   Genes: WP_022866624.1

2. Enolase (ENO), EC 4.2.1.11
   D-Glycerate 2-phosphate ⇌ H2O + Phosphoenolpyruvate  (cytosol)
   Genes: WP_022866017.1

3. Pyruvate kinase (PYK), EC 2.7.1.40
   ADP + H+ + Phosphoenolpyruvate → ATP + Pyruvate  (cytosol)
   Genes: WP_022866732.1

4. L-lactate dehydrogenase (LDH_L), EC 1.1.1.27
   L-Lactate + NAD+ ⇌ H+ + NADH + Pyruvate  (cytosol)
   Genes: WP_022866635.1

5. Phosphoglycerate mutase (PGM), EC 5.4.2.12
   D-Glycerate 2-phosphate ⇌ 3-Phospho-D-glycerate  (cytosol)
   Genes: WP_022865820.1 or WP_022866448.1

6. Phosphoglycerate kinase (PGK), EC 2.7.2.3
   3-Phospho-D-glycerate + ATP ⇌ 3-Phospho-D-glyceroyl phosphate + ADP  (cytosol)
   Genes: WP_022866362.1

7. Glyceraldehyde-3-phosphate dehydrogenase (GAPD), EC 1.2.1.59
   Glyceraldehyde 3-phosphate + NAD+ + Phosphate ⇌ 3-Phospho-D-glyceroyl phosphate + H+ + NADH  (cytosol)
   Genes: WP_022866361.1

8. Fructose-bisphosphate aldolase (FBA), EC 4.1.2.13
   D-Fructose 1,6-bisphosphate ⇌ Dihydroxyacetone phosphate + Glyceraldehyde 3-phosphate  (cytosol)
   Genes: WP_022866572.1

9. Triose-phosphate isomerase (TPI), EC 5.3.1.1
   Dihydroxyacetone phosphate ⇌ Glyceraldehyde 3-phosphate  (cytosol)
   Genes: WP_022866362.1 or WP_022866363.1 or WP_022866930.1

10. Glucose-6-phosphate phosphatase (G6PP), EC 3.1.3.9
   D-Glucose 6-phosphate + H2O → D-Glucose + Phosphate  (cytosol)
   Genes: WP_022866192.1

11. Hexokinase (D-glucose:ATP) (HEX1), EC 2.7.1.2
   ATP + D-Glucose → ADP + D-Glucose 6-phosphate + H+  (cytosol)
   Genes: WP_022866217.1 or WP_022866835.1

12. Glucose-6-phosphate isomerase (PGI), EC 5.3.1.9
   D-Glucose 6-phosphate ⇌ D-Fructose 6-phosphate  (cytosol)
   Genes: WP_022866654.1

13. Phosphofructokinase (PFK), EC 2.7.1.11
   ATP + D-Fructose 6-phosphate → ADP + D-Fructose 1,6-bisphosphate + H+  (cytosol)
   Genes: WP_022866655.1

14. 1,4-alpha-glucan branching enzyme (glycogen -> bglycogen) (GLBRAN2), EC 2.4.1.18
   Glycogen → Branching glycogen  (cytosol)
   Genes: WP_022866394.1

15. Glycogen phosphorylase (GLCP2), EC 2.4.1.1
   Branching glycogen + Phosphate → D-Glucose 1-phosphate  (cytosol)
   Genes: WP_022866564.1

16. Glucose-1-phosphate adenylyltransferase (GLGC), EC 2.7.7.27
   ATP + D-Glucose 1-phosphate + H+ → ADPglucose + Diphosphate  (cytosol)
   Genes: WP_026421017.1

17. Glycogen synthase (ADPGlc) (GLCS1), EC 2.4.1.21
   ADPglucose → ADP + Glycogen + H+  (cytosol)

18. Glycogen phosphorylase (GLCP)
   Glycogen + Phosphate → D-Glucose 1-phosphate  (cytosol)
   Genes: WP_022866394.1 or WP_022866564.1

19. Glycogen debranching enzyme (bglycogen -> glycogen) (GLDBRAN2), EC 2.4.1.18
   Branching glycogen → Glycogen  (cytosol)
   Genes: WP_022865561.1